Alanine and Aspartate Metabolism in Thermanaerovibrio acidaminovorans DSM 6589
Subsystem of EMBL GEMs Thermanaerovibrio acidaminovorans DSM 6589, a genome-scale metabolic model of Thermanaerovibrio acidaminovorans DSM 6589. It holds 6 reactions and 8 genes.
The model file names no subsystems; reactions are grouped by the subsystem or pathway that their identifiers have in BiGG, VMH, KEGG or MetaCyc, so a group may be only a fragment of its pathway.

1. Alanine racemase (ALAR), EC 5.1.1.1
   L-Alanine <-> D-Alanine  (cytosol)
   Genes: YP_003317646.1

2. L-alanine transaminase (ALATA_L), EC 2.6.1.2
   2-Oxoglutarate + L-Alanine <-> L-Glutamate + Pyruvate  (cytosol)
   Genes: YP_003317110.1

3. Aspartate transaminase (ASPTA), EC 2.6.1.1
   2-Oxoglutarate + L-Aspartate <-> L-Glutamate + Oxaloacetate  (cytosol)
   Genes: YP_003317261.1 or YP_003318198.1

4. E L-alanine-alpha-keto acid aminotransferase (ASPTA6), EC 2.6.1.12
   L-Alanine + Oxaloacetate <-> L-Aspartate + Pyruvate  (cytosol)
   Genes: YP_003317424.1

5. L-aspartate oxidase (ASPO1), EC 1.4.3.2
   L-Aspartate + H2O + O2 -> Hydrogen peroxide + Ammonium + Oxaloacetate  (cytosol)
   Genes: YP_003318252.1

6. L-asparaginase (ASNN), EC 3.5.1.38
   L-Asparagine + H2O -> L-Aspartate + Ammonium  (cytosol)
   Genes: YP_003317115.1 or YP_003317595.1

Genes: YP_003317646.1, YP_003317110.1, YP_003317115.1, YP_003317595.1, YP_003318252.1, YP_003317261.1, YP_003318198.1, YP_003317424.1